Organism: Petunia axillaris
Source: MapMan bin assignment (PLAZA 5.0)

Catalytic component PP4c (1):
Peaxi162Scf00235g00829

Regulatory component PP4R2L (1):
Peaxi162Scf00076g00928

Regulatory component PP4R3 (2):
Peaxi162Scf00017g00815 Peaxi162Scf00065g00111

MapMan bin: Protein modification > phosphorylation > protein serine/threonine phosphatase superfamily > PPP Fe-Zn-dependent phosphatase families > PP4-class phosphatase complex
Identifier: 18.4.25.1.3
Parent bin: Protein modification > phosphorylation > protein serine/threonine phosphatase superfamily > PPP Fe-Zn-dependent phosphatase families
Child terms with annotated genes: Protein modification > phosphorylation > protein serine/threonine phosphatase superfamily > PPP Fe-Zn-dependent phosphatase families > PP4-class phosphatase complex > catalytic component PP4c (1); Protein modification > phosphorylation > protein serine/threonine phosphatase superfamily > PPP Fe-Zn-dependent phosphatase families > PP4-class phosphatase complex > regulatory component PP4R2L (1); Protein modification > phosphorylation > protein serine/threonine phosphatase superfamily > PPP Fe-Zn-dependent phosphatase families > PP4-class phosphatase complex > regulatory component PP4R3 (2)
